Organism: Cardamine hirsuta
Source: MapMan bin assignment (PLAZA 5.0)

Genes assigned to this bin (6):
CARHR109940, CARHR237620, CARHR270710, CARHR191650, CARHR068850, CARHR291530

MapMan bin: Phytohormone action > cytokinin > conjugation and degradation > cytokinin dehydrogenase
Identifier: 11.4.3.2
Parent bin: Phytohormone action > cytokinin > conjugation and degradation
